Spermidine biosynthesis in Peribacillus loiseleuriae

Class: Amine and polyamine biosynthesis. Proteins placed by automatic annotation (unreviewed entries).

Sub-pathway: spermidine from putrescine
Step 1 of 1: spermidine synthase (EC 2.5.1.16). Genes: speE (AC625_22725, A0A0K9H0H4)
  S-adenosyl 3-(methylsulfanyl)propylamine + putrescine = S-methyl-5'-thioadenosine + spermidine + H(+) [RHEA:12721]
